A KEGG organism pathway
Organism: Flavobacterium covae (Prokaryotes > Bacteria > Bacteroidota > Flavobacterium)
The steps and any description are KEGG's general ones. This genome's genes are matched to them by orthology.

Reactions:
  UDP-alpha-D-galactose <=> UDP-glucose. UDP-glucose <=> UDP-alpha-D-galactose (R00291, EC 5.1.3.2). Catalysed by UDP-glucose 4-epimerase: AWN65_02100.
  D-Tagatose 6-phosphate <=> D-Tagatose 1,6-bisphosphate. D-Tagatose 6-phosphate + ATP <=> D-Tagatose 1,6-bisphosphate + ADP (R03236, EC 2.7.1.11). Catalysed by 6-phosphofructokinase 1: AWN65_04545.
  D-Tagatose 6-phosphate <=> D-Tagatose 1,6-bisphosphate. CTP + D-Tagatose 6-phosphate <=> CDP + D-Tagatose 1,6-bisphosphate (R03237, EC 2.7.1.11). Catalysed by 6-phosphofructokinase 1: AWN65_04545.
  D-Tagatose 6-phosphate <=> D-Tagatose 1,6-bisphosphate. UTP + D-Tagatose 6-phosphate <=> UDP + D-Tagatose 1,6-bisphosphate (R03238, EC 2.7.1.11). Catalysed by 6-phosphofructokinase 1: AWN65_04545.
  D-Tagatose 6-phosphate <=> D-Tagatose 1,6-bisphosphate. ITP + D-Tagatose 6-phosphate <=> IDP + D-Tagatose 1,6-bisphosphate (R03239, EC 2.7.1.11). Catalysed by 6-phosphofructokinase 1: AWN65_04545.
  D-Glucose 1-phosphate <=> alpha-D-Glucose 6-phosphate (R00959, EC 5.4.2.2). Catalysed by phosphoglucomutase: AWN65_08840.

This pathway is Galactose metabolism - Flavobacterium covae.
KEGG pathway fcv00052
Class: Metabolism > Carbohydrate metabolism
